Organism: Shinella kummerowiae. Proteins placed by automatic annotation (unreviewed entries).

Sub-pathway: (S)-malate from isocitrate
Step 2 of 2: malate synthase (EC 2.3.3.9). Genes: glcB (GR138_22185, A0A6N8SM42)
  glyoxylate + acetyl-CoA + H2O = (S)-malate + CoA + H(+) [RHEA:18181]

Pathway: glyoxylate cycle (carbohydrate metabolism) in Shinella kummerowiae.
